Organism: Trifolium pratense
Source: MapMan bin assignment (PLAZA 5.0)

D-galactokinase (1):
TPR.G25421

MapMan bin: Carbohydrate metabolism > galactose metabolism
Identifier: 3.7
Parent bin: Carbohydrate metabolism
Child terms with annotated genes: Carbohydrate metabolism > galactose metabolism > D-galactokinase (1)
